Organism: Mesorhizobium alhagi CCNWXJ12-2. Proteins placed by automatic annotation (unreviewed entries).

Sub-pathway: formate from formaldehyde (H(4)MPT route)
Step 3 of 5: methenyltetrahydromethanopterin cyclohydrolase (EC 3.5.4.27). Genes: mch (MAXJ12_13456, H0HRA6)
  5,10-methenyl-5,6,7,8-tetrahydromethanopterin + H2O = N(5)-formyl-5,6,7,8-tetrahydromethanopterin + H(+) [RHEA:19053]
Step 4 of 5: formylmethanofuran--tetrahydromethanopterin N-formyltransferase (EC 2.3.1.101). Genes: ffsA (MAXJ12_13421, H0HR99)
  N-formylmethanofuran + 5,6,7,8-tetrahydromethanopterin + H(+) = N(5)-formyl-5,6,7,8-tetrahydromethanopterin + methanofuran [RHEA:18061]

Pathway: formaldehyde degradation (one-carbon metabolism) in Mesorhizobium alhagi CCNWXJ12-2.
